Pathway: Mismatch repair - Allobaculum mucilyticum
KEGG pathway amuo03430
Organism: Allobaculum mucilyticum (Prokaryotes > Bacteria > other Bacillota > Allobaculum)
Genes are placed on KEGG's reference pathway by orthology. The organism may not use every step.
Class: Genetic Information Processing > Replication and repair

## Genes
mutS (KWG62_06200): DNA mismatch repair protein MutS [K03555]
KWG62_10970: Smr/MutS family protein [K07456]
mutL (KWG62_06195): DNA mismatch repair endonuclease MutL [K03572]
KWG62_03625: UvrD-helicase domain-containing protein [K03657; EC 5.6.2.4]
KWG62_10165: UvrD-helicase domain-containing protein [K03657; EC 5.6.2.4]
xseA (KWG62_00665): exodeoxyribonuclease VII large subunit [K03601; EC 3.1.11.6]
xseB (KWG62_00660): exodeoxyribonuclease VII small subunit [K03602; EC 3.1.11.6]
KWG62_10790: DHH family phosphoesterase [K07462; EC 3.1.-.-]
KWG62_09080: single-stranded DNA-binding protein [K03111]
KWG62_09995: single-stranded DNA-binding protein [K03111]
KWG62_10730: DNA polymerase III subunit alpha [K02337; EC 2.7.7.7]
KWG62_08450: PolC-type DNA polymerase III [K03763; EC 2.7.7.7]
dnaN (KWG62_06285): DNA polymerase III subunit beta [K02338; EC 2.7.7.7]
dnaX (KWG62_06230): DNA polymerase III subunit gamma/tau [K02343; EC 2.7.7.7]
holA (KWG62_01055): DNA polymerase III subunit delta [K02340; EC 2.7.7.7]
KWG62_06145: hypothetical protein [K02341; EC 2.7.7.7]
KWG62_00590: hypothetical protein [K02342; EC 2.7.7.7]
KWG62_03315: 3'-5' exonuclease [K02342; EC 2.7.7.7]
cas2e (KWG62_07960): type I-E CRISPR-associated endoribonuclease Cas2e [K02342; EC 2.7.7.7]
ligA (KWG62_10170): NAD-dependent DNA ligase LigA [K01972; EC 6.5.1.2]
